L-threonine biosynthesis in Pelistega indica

Class: Amino-acid biosynthesis. Proteins placed by automatic annotation (unreviewed entries).

Sub-pathway: L-threonine from L-aspartate
Step 4 of 5: homoserine kinase (EC 2.7.1.39). Genes: thrB (V757_00425, V8G9I6)
  L-homoserine + ATP = O-phospho-L-homoserine + ADP + H(+) [RHEA:13985]

Not placed at a step:
Other members. Genes: V757_01195 (V8G9X9)
